# Valine, leucine and isoleucine degradation - Apostichopus japonicus (Japanese sea cucumber)
KEGG pathway ajj00280
Organism: Apostichopus japonicus (Japanese sea cucumber) (Eukaryotes > Animals > other Deuterostomes > Echinoderms)
Derived from the reference map by orthology, which does not show that the pathway is active here.
Only part of this genome's gene assignments is listed here.
Class: Metabolism > Amino acid metabolism

[Leucine degradation, leucine => acetoacetate + acetyl-CoA (module M00036, complete in this genome)]
(1) L-Leucine <=> 4-Methyl-2-oxopentanoate. L-Leucine + 2-Oxoglutarate <=> 4-Methyl-2-oxopentanoate + L-Glutamate (R01090, EC 2.6.1.42). Catalysed by branched-chain amino acid aminotransferase: 139969353, 139969374, 139969524.
(2) 4-Methyl-2-oxopentanoate + Enzyme N6-(lipoyl)lysine => [Dihydrolipoyllysine-residue (2-methylpropanoyl)transferase] S-(3-methylbutanoyl)dihydrolipoyllysine. 4-Methyl-2-oxopentanoate + Thiamin diphosphate <=> 3-Methyl-1-hydroxybutyl-ThPP + CO2 (R07601, EC 1.2.4.4). Catalysed by 2-oxoisovalerate dehydrogenase E1 component subunit alpha: 139970673; 2-oxoisovalerate dehydrogenase E1 component subunit beta: 139962495. Then: 3-Methyl-1-hydroxybutyl-ThPP + Enzyme N6-(lipoyl)lysine <=> [Dihydrolipoyllysine-residue (2-methylpropanoyl)transferase] S-(3-methylbutanoyl)dihydrolipoyllysine + Thiamin diphosphate (R07602, EC 1.2.4.4). Catalysed by 2-oxoisovalerate dehydrogenase E1 component subunit alpha: 139970673; 2-oxoisovalerate dehydrogenase E1 component subunit beta: 139962495.
(3) [Dihydrolipoyllysine-residue (2-methylpropanoyl)transferase] S-(3-methylbutanoyl)dihydrolipoyllysine => 3-Methylbutanoyl-CoA + Enzyme N6-(dihydrolipoyl)lysine. 3-Methylbutanoyl-CoA + Enzyme N6-(dihydrolipoyl)lysine <=> CoA + [Dihydrolipoyllysine-residue (2-methylpropanoyl)transferase] S-(3-methylbutanoyl)dihydrolipoyllysine (R04097, EC 2.3.1.168). Catalysed by 2-oxoisovalerate dehydrogenase E2 component (dihydrolipoyl transacylase): 139956404.
(4) Enzyme N6-(dihydrolipoyl)lysine => Enzyme N6-(lipoyl)lysine. Enzyme N6-(dihydrolipoyl)lysine + NAD+ <=> Enzyme N6-(lipoyl)lysine + NADH + H+ (R07618, EC 1.8.1.4). Catalysed by dihydrolipoyl dehydrogenase: 139961941.
(5) From the product of step 3: 3-Methylbutanoyl-CoA => 3-Methylcrotonyl-CoA. 3-Methylbutanoyl-CoA + FAD <=> 3-Methylcrotonyl-CoA + FADH2 (R04095, EC 1.3.8.4, 1.3.8.7). Catalysed by acyl-CoA dehydrogenase: 139964208; isovaleryl-CoA dehydrogenase: 139969085, 139969121.
(6) 3-Methylcrotonyl-CoA => 3-Methylglutaconyl-CoA. ATP + 3-Methylcrotonyl-CoA + HCO3- <=> ADP + Orthophosphate + 3-Methylglutaconyl-CoA (R04138, EC 6.4.1.4). Catalysed by 3-methylcrotonyl-CoA carboxylase alpha subunit: 139975285; 3-methylcrotonyl-CoA carboxylase beta subunit: 139957425, 139966846.
(7) 3-Methylglutaconyl-CoA <=> (S)-3-Hydroxy-3-methylglutaryl-CoA. (S)-3-Hydroxy-3-methylglutaryl-CoA <=> 3-Methylglutaconyl-CoA + H2O (R02085, EC 4.2.1.18). Catalysed by methylglutaconyl-CoA hydratase: 139961111, 139961593.
(8) (S)-3-Hydroxy-3-methylglutaryl-CoA => Acetoacetate. (S)-3-Hydroxy-3-methylglutaryl-CoA <=> Acetyl-CoA + Acetoacetate (R01360, EC 4.1.3.4). Catalysed by hydroxymethylglutaryl-CoA lyase: 139984838.

[Propanoyl-CoA metabolism, propanoyl-CoA => succinyl-CoA (module M00741, complete in this genome)]
(1) Propanoyl-CoA => (S)-Methylmalonyl-CoA. ATP + Propanoyl-CoA + HCO3- <=> ADP + Orthophosphate + (S)-Methylmalonyl-CoA (R01859, EC 6.4.1.3). Catalysed by propionyl-CoA carboxylase alpha subunit: 139975343; propionyl-CoA carboxylase beta subunit: 139975112.
(2) (S)-Methylmalonyl-CoA <=> (R)-Methylmalonyl-CoA. (R)-Methylmalonyl-CoA <=> (S)-Methylmalonyl-CoA (R02765, EC 5.1.99.1). Catalysed by methylmalonyl-CoA/ethylmalonyl-CoA epimerase: 139978607.
(3) (R)-Methylmalonyl-CoA <=> Succinyl-CoA (R00833, EC 5.4.99.2). Catalysed by methylmalonyl-CoA mutase: 139958727.

[Further reactions]
  3-Methyl-2-oxobutanoic acid + Thiamin diphosphate => 2-Methyl-1-hydroxypropyl-ThPP. 3-Methyl-2-oxobutanoic acid + Thiamin diphosphate <=> 2-Methyl-1-hydroxypropyl-ThPP + CO2 (R07599, EC 1.2.4.4). Catalysed by 2-oxoisovalerate dehydrogenase E1 component subunit alpha: 139970673; 2-oxoisovalerate dehydrogenase E1 component subunit beta: 139962495.
  2-Methyl-1-hydroxypropyl-ThPP + Enzyme N6-(lipoyl)lysine <=> [Dihydrolipoyllysine-residue (2-methylpropanoyl)transferase] S-(2-methylpropanoyl)dihydrolipoyllysine + Thiamin diphosphate (R07600, EC 1.2.4.4). Catalysed by 2-oxoisovalerate dehydrogenase E1 component subunit alpha: 139970673; 2-oxoisovalerate dehydrogenase E1 component subunit beta: 139962495.
  (S)-3-Methyl-2-oxopentanoic acid + Thiamin diphosphate => 2-Methyl-1-hydroxybutyl-ThPP. (S)-3-Methyl-2-oxopentanoic acid + Thiamin diphosphate <=> 2-Methyl-1-hydroxybutyl-ThPP + CO2 (R07603, EC 1.2.4.4). Catalysed by 2-oxoisovalerate dehydrogenase E1 component subunit alpha: 139970673; 2-oxoisovalerate dehydrogenase E1 component subunit beta: 139962495.
  Enzyme N6-(lipoyl)lysine + 2-Methyl-1-hydroxybutyl-ThPP => [Dihydrolipoyllysine-residue (2-methylpropanoyl)transferase] S-(2-methylbutanoyl)dihydrolipoyllysine + Thiamin diphosphate. 2-Methyl-1-hydroxybutyl-ThPP + Enzyme N6-(lipoyl)lysine <=> [Dihydrolipoyllysine-residue (2-methylpropanoyl)transferase] S-(2-methylbutanoyl)dihydrolipoyllysine + Thiamin diphosphate (R07604, EC 1.2.4.4). Catalysed by 2-oxoisovalerate dehydrogenase E1 component subunit alpha: 139970673; 2-oxoisovalerate dehydrogenase E1 component subunit beta: 139962495.
  [Dihydrolipoyllysine-residue (2-methylpropanoyl)transferase] S-(2-methylbutanoyl)dihydrolipoyllysine => (S)-2-Methylbutanoyl-CoA + Enzyme N6-(dihydrolipoyl)lysine. (S)-2-Methylbutanoyl-CoA + Enzyme N6-(dihydrolipoyl)lysine <=> CoA + [Dihydrolipoyllysine-residue (2-methylpropanoyl)transferase] S-(2-methylbutanoyl)dihydrolipoyllysine (R03174, EC 2.3.1.168). Catalysed by 2-oxoisovalerate dehydrogenase E2 component (dihydrolipoyl transacylase): 139956404.
  (S)-2-Methylbutanoyl-CoA => 2-Methylbut-2-enoyl-CoA. (S)-2-Methylbutanoyl-CoA + Acceptor <=> 2-Methylbut-2-enoyl-CoA + Reduced acceptor (R03172, EC 1.3.8.1, 1.3.8.5, 1.3.8.7). Catalysed by butyryl-CoA dehydrogenase: 139980673, 139981644; acyl-CoA dehydrogenase: 139964208; short-chain 2-methylacyl-CoA dehydrogenase: 139967635.
  2-Methylbut-2-enoyl-CoA => (2S,3S)-3-Hydroxy-2-methylbutanoyl-CoA. (2S,3S)-3-Hydroxy-2-methylbutanoyl-CoA <=> 2-Methylbut-2-enoyl-CoA + H2O (R04204, EC 4.2.1.17). Catalysed by enoyl-CoA hydratase: 139960436; enoyl-CoA hydratase / 3-hydroxyacyl-CoA dehydrogenase / 3,2-trans-enoyl-CoA isomerase: 139958954, 139976431; enoyl-CoA hydratase / long-chain 3-hydroxyacyl-CoA dehydrogenase: 139973063.
  (2S,3S)-3-Hydroxy-2-methylbutanoyl-CoA <=> 2-Methylacetoacetyl-CoA. (2S,3S)-3-Hydroxy-2-methylbutanoyl-CoA + NAD+ <=> 2-Methylacetoacetyl-CoA + NADH + H+ (R04203, EC 1.1.1.178, 1.1.1.35). Catalysed by 3-hydroxyacyl-CoA dehydrogenase: 139969204; enoyl-CoA hydratase / 3-hydroxyacyl-CoA dehydrogenase / 3,2-trans-enoyl-CoA isomerase: 139958954, 139976431; 3-hydroxyacyl-CoA dehydrogenase / 3-hydroxy-2-methylbutyryl-CoA dehydrogenase: 139962141.
  2-Methylacetoacetyl-CoA => Propanoyl-CoA + Acetyl-CoA. Propanoyl-CoA + Acetyl-CoA <=> CoA + 2-Methylacetoacetyl-CoA (R00927, EC 2.3.1.16). Catalysed by acetyl-CoA acyltransferase 2: 139982037; acetyl-CoA acyltransferase: 139973061; acetyl-CoA acyltransferase 1: 139958478.
  Acetyl-CoA <=> Acetoacetyl-CoA. 2 Acetyl-CoA <=> CoA + Acetoacetyl-CoA (R00238, EC 2.3.1.16, 2.3.1.9). Catalysed by acetyl-CoA C-acetyltransferase: 139962987, 139974660; acetyl-CoA acyltransferase 2: 139982037; acetyl-CoA acyltransferase: 139973061; acetyl-CoA acyltransferase 1: 139958478.
  Acetyl-CoA + Acetoacetyl-CoA => (S)-3-Hydroxy-3-methylglutaryl-CoA. (S)-3-Hydroxy-3-methylglutaryl-CoA + CoA <=> Acetyl-CoA + H2O + Acetoacetyl-CoA (R01978, EC 2.3.3.10). Catalysed by hydroxymethylglutaryl-CoA synthase: 139973531.
  [Dihydrolipoyllysine-residue (2-methylpropanoyl)transferase] S-(2-methylpropanoyl)dihydrolipoyllysine => 2-Methylpropanoyl-CoA + Enzyme N6-(dihydrolipoyl)lysine. 2-Methylpropanoyl-CoA + Enzyme N6-(dihydrolipoyl)lysine <=> CoA + [Dihydrolipoyllysine-residue (2-methylpropanoyl)transferase] S-(2-methylpropanoyl)dihydrolipoyllysine (R02662, EC 2.3.1.168). Catalysed by 2-oxoisovalerate dehydrogenase E2 component (dihydrolipoyl transacylase): 139956404.
  2-Methylpropanoyl-CoA => 2-Methylprop-2-enoyl-CoA. 2-Methylpropanoyl-CoA + Acceptor <=> 2-Methylprop-2-enoyl-CoA + Reduced acceptor (R02661, EC 1.3.8.1, 1.3.8.5, 1.3.8.7). Catalysed by butyryl-CoA dehydrogenase: 139980673, 139981644; acyl-CoA dehydrogenase: 139964208; short-chain 2-methylacyl-CoA dehydrogenase: 139967635.
  2-Methylprop-2-enoyl-CoA => (S)-3-Hydroxyisobutyryl-CoA. 2-Methylprop-2-enoyl-CoA + H2O <=> (S)-3-Hydroxyisobutyryl-CoA (R04224, EC 4.2.1.17). Catalysed by enoyl-CoA hydratase: 139960436; enoyl-CoA hydratase / 3-hydroxyacyl-CoA dehydrogenase / 3,2-trans-enoyl-CoA isomerase: 139958954, 139976431; enoyl-CoA hydratase / long-chain 3-hydroxyacyl-CoA dehydrogenase: 139973063.
  (S)-3-Hydroxyisobutyryl-CoA => (S)-3-Hydroxyisobutyrate. (S)-3-Hydroxyisobutyryl-CoA + H2O <=> CoA + (S)-3-Hydroxyisobutyrate (R05064, EC 3.1.2.4). Catalysed by 3-hydroxyisobutyryl-CoA hydrolase: 139966362.
  (S)-3-Hydroxyisobutyrate <=> (S)-Methylmalonate semialdehyde. (S)-3-Hydroxyisobutyrate + NAD+ <=> (S)-Methylmalonate semialdehyde + NADH + H+ (R05066, EC 1.1.1.31). Catalysed by 3-hydroxyisobutyrate dehydrogenase: 139966779.
  (S)-Methylmalonate semialdehyde => Methylmalonate. (S)-Methylmalonate semialdehyde + NAD+ + H2O <=> Methylmalonate + NADH + H+ (R03869, EC 1.2.1.3). Catalysed by aldehyde dehydrogenase (NAD+): 139960405, 139960406, 139969724, 139982342, 139982429, 139982793; aldehyde dehydrogenase family 9 member A1: 139963390, 139963556; aldehyde dehydrogenase family 7 member A1: 139978666.
  Methylmalonate => (R)-Methylmalonyl-CoA. Methylmalonate + CoA + ATP <=> (R)-Methylmalonyl-CoA + AMP + Diphosphate (R03383, EC 6.2.1.-). Catalysed by malonyl-CoA/methylmalonyl-CoA synthetase: 139958999.
  3-Methylcrotonyl-CoA <=> 3-Hydroxyisovaleryl-CoA. 3-Hydroxyisovaleryl-CoA <=> 3-Methylcrotonyl-CoA + H2O (R04137, EC 4.2.1.17). Catalysed by enoyl-CoA hydratase: 139960436; enoyl-CoA hydratase / 3-hydroxyacyl-CoA dehydrogenase / 3,2-trans-enoyl-CoA isomerase: 139958954, 139976431; enoyl-CoA hydratase / long-chain 3-hydroxyacyl-CoA dehydrogenase: 139973063.
  Acetoacetate <=> Acetoacetyl-CoA. Succinyl-CoA + Acetoacetate <=> Succinate + Acetoacetyl-CoA (R00410, EC 2.8.3.5). Catalysed by 3-oxoacid CoA-transferase: 139981648.
  Acetoacetate => Acetoacetyl-CoA. ATP + Acetoacetate + CoA <=> AMP + Diphosphate + Acetoacetyl-CoA (R01357, EC 6.2.1.16). Catalysed by acetoacetyl-CoA synthetase: 139980917.
  L-Valine <=> 3-Methyl-2-oxobutanoic acid. L-Valine + 2-Oxoglutarate <=> 3-Methyl-2-oxobutanoic acid + L-Glutamate (R01214, EC 2.6.1.42). Catalysed by branched-chain amino acid aminotransferase: 139969353, 139969374, 139969524.
  (R)-3-Amino-2-methylpropanoate <=> 2-Methyl-3-oxopropanoate. (R)-3-Amino-2-methylpropanoate + Pyruvate <=> 2-Methyl-3-oxopropanoate + L-Alanine (R02050, EC 2.6.1.40). Catalysed by alanine-glyoxylate transaminase / (R)-3-amino-2-methylpropionate-pyruvate transaminase: 139959343, 139965034.
  L-Isoleucine <=> (S)-3-Methyl-2-oxopentanoic acid. L-Isoleucine + 2-Oxoglutarate <=> (S)-3-Methyl-2-oxopentanoic acid + L-Glutamate (R02199, EC 2.6.1.42). Catalysed by branched-chain amino acid aminotransferase: 139969353, 139969374, 139969524.
  L-3-Aminoisobutanoate <=> (S)-Methylmalonate semialdehyde. L-3-Aminoisobutanoate + 2-Oxoglutarate <=> (S)-Methylmalonate semialdehyde + L-Glutamate (R04188, EC 2.6.1.22). Catalysed by 4-aminobutyrate aminotransferase / (S)-3-amino-2-methylpropionate transaminase: 139959423.

[Modules complete in this genome]
  Leucine degradation, leucine => acetoacetate + acetyl-CoA (M00036)
  Propanoyl-CoA metabolism, propanoyl-CoA => succinyl-CoA (M00741)
